Chorismate biosynthesis in Klebsiella indica

Class: Metabolic intermediate biosynthesis. Proteins placed by automatic annotation (unreviewed entries).

Sub-pathway: chorismate from D-erythrose 4-phosphate and phosphoenolpyruvate
Step 1 of 7: 3-deoxy-7-phosphoheptulonate synthase (EC 2.5.1.54). Genes: aroF (FE839_23205, A0A5R9L8J8), aroG (FE839_09710, A0A5R9LJD9), FE839_08485 (A0A5R9LKP2)
  D-erythrose 4-phosphate + phosphoenolpyruvate + H2O = 7-phospho-2-dehydro-3-deoxy-D-arabino-heptonate + phosphate [RHEA:14717]
Step 2 of 7: 3-dehydroquinate synthase (EC 4.2.3.4). Genes: aroB (FE839_03625, A0A5R9LM35)
  7-phospho-2-dehydro-3-deoxy-D-arabino-heptonate = 3-dehydroquinate + phosphate [RHEA:21968]
Step 3 of 7: 3-dehydroquinate dehydratase (EC 4.2.1.10). Genes: aroD (FE839_16875, A0A5R9LFC5)
  3-dehydroquinate = 3-dehydroshikimate + H2O [RHEA:21096]
Step 4 of 7: shikimate dehydrogenase (NADP(+)) (EC 1.1.1.25). Genes: aroE (FE839_16885, A0A5R9LEJ8), aroE (FE839_15820, A0A5R9LEY8), FE839_11140 (A0A5R9LIP9)
  shikimate + NADP(+) = 3-dehydroshikimate + NADPH + H(+) [RHEA:17737]
Step 5 of 7: shikimate kinase (EC 2.7.1.71). Genes: aroK (FE839_03630, A0A5R9LM44), aroL (FE839_00985, A0A5R9LPY4)
  shikimate + ATP = 3-phosphoshikimate + ADP + H(+) [RHEA:13121]
Step 6 of 7: 3-phosphoshikimate 1-carboxyvinyltransferase (EC 2.5.1.19). Genes: aroA (FE839_08855, A0A5R9LJZ4)
  3-phosphoshikimate + phosphoenolpyruvate = 5-O-(1-carboxyvinyl)-3-phosphoshikimate + phosphate [RHEA:21256]
Step 7 of 7: chorismate synthase (EC 4.2.3.5). Genes: aroC (FE839_13980, A0A5R9LGU3)
  5-O-(1-carboxyvinyl)-3-phosphoshikimate = chorismate + phosphate [RHEA:21020]
